Clusters of the STRING functional association network
Organism: Streptomyces speibonae
Each line gives the genes, then the name.

GCA_000715605_00323 (Hypothetical protein); GCA_000715605_00324 (Putative ABC transporter ATP-binding protein); GCA_000715605_00327 (Hypothetical protein); GCA_000715605_00815 (Putative ABC transporter ATP-binding protein); ytrF_1 (ABC transporter permease YtrF); macB_2 (Macrolide export ATP-binding/permease protein MacB); bceA (Bacitracin export ATP-binding protein BceA); GCA_000715605_02206 (Hypothetical protein); yknY_1 (Putative ABC transporter ATP-binding protein YknY); macB_3 (Macrolide export ATP-binding/permease protein MacB); yknY_3 (Putative ABC transporter ATP-binding protein YknY); macB_5 (Macrolide export ATP-binding/permease protein MacB); GCA_000715605_05158 (Hypothetical protein); yknY_4 (Putative ABC transporter ATP-binding protein YknY); GCA_000715605_05709 (Hypothetical protein); ytrF_2 (ABC transporter permease YtrF); yknY_5 (Putative ABC transporter ATP-binding protein YknY); yxdL (ABC transporter ATP-binding protein YxdL); GCA_000715605_07468 (Hypothetical protein); GCA_000715605_08683 (Hypothetical protein); macB_6 (Macrolide export ATP-binding/permease protein MacB); GCA_000715605_08822 (Hypothetical protein); GCA_000715605_08977 (Putative ABC transporter permease); lolD_3 (Lipoprotein-releasing system ATP-binding protein LolD) -> FtsX-like permease family, and ATPases associated with a variety of cellular activities
GCA_000715605_00815 (Putative ABC transporter ATP-binding protein); ytrF_1 (ABC transporter permease YtrF); macB_2 (Macrolide export ATP-binding/permease protein MacB); bceA (Bacitracin export ATP-binding protein BceA); GCA_000715605_02206 (Hypothetical protein); yknY_1 (Putative ABC transporter ATP-binding protein YknY); macB_3 (Macrolide export ATP-binding/permease protein MacB); macB_5 (Macrolide export ATP-binding/permease protein MacB); GCA_000715605_05158 (Hypothetical protein); yknY_4 (Putative ABC transporter ATP-binding protein YknY); GCA_000715605_05709 (Hypothetical protein); ytrF_2 (ABC transporter permease YtrF); yknY_5 (Putative ABC transporter ATP-binding protein YknY); yxdL (ABC transporter ATP-binding protein YxdL); GCA_000715605_07468 (Hypothetical protein); GCA_000715605_08683 (Hypothetical protein); macB_6 (Macrolide export ATP-binding/permease protein MacB); GCA_000715605_08822 (Hypothetical protein) -> Mixed, incl. FtsX-like permease family, and Putative peptidoglycan binding domain
GCA_000715605_00815 (Putative ABC transporter ATP-binding protein); macB_2 (Macrolide export ATP-binding/permease protein MacB); bceA (Bacitracin export ATP-binding protein BceA); GCA_000715605_02206 (Hypothetical protein); yknY_1 (Putative ABC transporter ATP-binding protein YknY); macB_3 (Macrolide export ATP-binding/permease protein MacB); macB_5 (Macrolide export ATP-binding/permease protein MacB); ytrF_2 (ABC transporter permease YtrF); yknY_5 (Putative ABC transporter ATP-binding protein YknY); yxdL (ABC transporter ATP-binding protein YxdL); GCA_000715605_07468 (Hypothetical protein); GCA_000715605_08683 (Hypothetical protein) -> Mixed, incl. FtsX-like permease family, and Putative peptidoglycan binding domain
GCA_000715605_02206 (Hypothetical protein); yknY_1 (Putative ABC transporter ATP-binding protein YknY); macB_3 (Macrolide export ATP-binding/permease protein MacB); macB_5 (Macrolide export ATP-binding/permease protein MacB); yxdL (ABC transporter ATP-binding protein YxdL); GCA_000715605_07468 (Hypothetical protein) -> Mixed, incl. MacB-like periplasmic core domain, and Putative peptidoglycan binding domain
GCA_000715605_00323 (Hypothetical protein); GCA_000715605_00324 (Putative ABC transporter ATP-binding protein); GCA_000715605_00327 (Hypothetical protein); yknY_3 (Putative ABC transporter ATP-binding protein YknY); GCA_000715605_08977 (Putative ABC transporter permease); lolD_3 (Lipoprotein-releasing system ATP-binding protein LolD) -> Mixed, incl. FtsX-like permease family, and MacB-like periplasmic core domain
GCA_000715605_01341 (N-acetylmuramoyl-L-alanine amidase); GCA_000715605_06323 (Hypothetical protein); GCA_000715605_06324 (Hypothetical protein); GCA_000715605_06325 (Hypothetical protein); GCA_000715605_06326 (Hypothetical protein); drrA_8 (Daunorubicin/doxorubicin resistance ATP-binding protein DrrA); GCA_000715605_06328 (Hypothetical protein) -> Mixed, incl. ABC-2 family transporter protein, and N-acetylmuramoyl-L-alanine amidase activity
ctpE (Putative cation-transporting ATPase E); drrA_1 (Daunorubicin/doxorubicin resistance ATP-binding protein DrrA); drrB_1 (Daunorubicin/doxorubicin resistance ABC transporter permease protein D); GCA_000715605_01263 (Hypothetical protein); natA_1 (ABC transporter ATP-binding protein NatA); drrB_2 (Daunorubicin/doxorubicin resistance ABC transporter permease protein D); drrA_2 (Daunorubicin/doxorubicin resistance ATP-binding protein DrrA); drrA_3 (Daunorubicin/doxorubicin resistance ATP-binding protein DrrA); drrB_3 (Daunorubicin/doxorubicin resistance ABC transporter permease protein D); GCA_000715605_01765 (Putative multidrug export ATP-binding/permease protein); GCA_000715605_01766 (Putative multidrug export ATP-binding/permease protein); yheI_1 (Putative multidrug resistance ABC transporter ATP-binding/permease pro); lmrA (Multidrug resistance ABC transporter ATP-binding and permease protein); GCA_000715605_01876 (Fluoroquinolones export ATP-binding protein); GCA_000715605_01877 (Hypothetical protein); yheI_2 (Putative multidrug resistance ABC transporter ATP-binding/permease pro); GCA_000715605_03026 (Multidrug efflux ATP-binding/permease protein); drrA_5 (Daunorubicin/doxorubicin resistance ATP-binding protein DrrA); GCA_000715605_03985 (Hypothetical protein); drrA_6 (Daunorubicin/doxorubicin resistance ATP-binding protein DrrA); drrB_4 (Daunorubicin/doxorubicin resistance ABC transporter permease protein D); nhaH (Na(+)/H(+) antiporter NhaH); GCA_000715605_05045 (Hypothetical protein); drrB_5 (Daunorubicin/doxorubicin resistance ABC transporter permease protein D); GCA_000715605_05099 (Hypothetical protein); GCA_000715605_05182 (Putative ABC transporter ATP-binding protein); drrA_7 (Daunorubicin/doxorubicin resistance ATP-binding protein DrrA); drrB_6 (Daunorubicin/doxorubicin resistance ABC transporter permease protein D); GCA_000715605_05829 (Hypothetical protein); yxlF_3 (Putative ABC transporter ATP-binding protein YxlF); GCA_000715605_05907 (Putative multidrug export ATP-binding/permease protein); yheI_3 (Putative multidrug resistance ABC transporter ATP-binding/permease pro); bmrA (Multidrug resistance ABC transporter ATP-binding/permease protein BmrA); nhaK (Sodium, potassium, lithium and rubidium/H(+) antiporter); hepA (Heterocyst differentiation ATP-binding protein HepA); GCA_000715605_06760 (Hypothetical protein); natA_3 (ABC transporter ATP-binding protein NatA); GCA_000715605_06868 (Hypothetical protein); drrA_10 (Daunorubicin/doxorubicin resistance ATP-binding protein DrrA); drrB_7 (Daunorubicin/doxorubicin resistance ABC transporter permease protein D); yheH (Putative multidrug resistance ABC transporter ATP-binding/permease pro); irtA_2 (Iron import ATP-binding/permease protein IrtA); GCA_000715605_07154 (Hypothetical protein); ctpC (Putative manganese/zinc-exporting P-type ATPase); pacL_1 (Calcium-transporting ATPase); pacL_2 (Calcium-transporting ATPase); GCA_000715605_08418 (Hypothetical protein); drrA_11 (Daunorubicin/doxorubicin resistance ATP-binding protein DrrA); mmpR5 (HTH-type transcriptional regulator MmpR5); GCA_000715605_09106 (Putative ABC transporter ATP-binding protein); tagG (Teichoic acid translocation permease protein TagG); GCA_000715605_09915 (Hypothetical protein); rbbA (Ribosome-associated ATPase); ybhR (Inner membrane transport permease YbhR); ctpI (Putative cation-transporting ATPase I) -> Mixed, incl. Mtb iron assimilation by chelation, and ABC-2 family transporter protein
ctpE (Putative cation-transporting ATPase E); GCA_000715605_01765 (Putative multidrug export ATP-binding/permease protein); GCA_000715605_01766 (Putative multidrug export ATP-binding/permease protein); yheI_1 (Putative multidrug resistance ABC transporter ATP-binding/permease pro); lmrA (Multidrug resistance ABC transporter ATP-binding and permease protein); GCA_000715605_01876 (Fluoroquinolones export ATP-binding protein); GCA_000715605_01877 (Hypothetical protein); yheI_2 (Putative multidrug resistance ABC transporter ATP-binding/permease pro); GCA_000715605_03026 (Multidrug efflux ATP-binding/permease protein); drrA_5 (Daunorubicin/doxorubicin resistance ATP-binding protein DrrA); GCA_000715605_03985 (Hypothetical protein); nhaH (Na(+)/H(+) antiporter NhaH); GCA_000715605_05099 (Hypothetical protein); GCA_000715605_05182 (Putative ABC transporter ATP-binding protein); GCA_000715605_05829 (Hypothetical protein); yxlF_3 (Putative ABC transporter ATP-binding protein YxlF); GCA_000715605_05907 (Putative multidrug export ATP-binding/permease protein); yheI_3 (Putative multidrug resistance ABC transporter ATP-binding/permease pro); nhaK (Sodium, potassium, lithium and rubidium/H(+) antiporter); hepA (Heterocyst differentiation ATP-binding protein HepA); GCA_000715605_06760 (Hypothetical protein); natA_3 (ABC transporter ATP-binding protein NatA); GCA_000715605_06868 (Hypothetical protein); yheH (Putative multidrug resistance ABC transporter ATP-binding/permease pro); irtA_2 (Iron import ATP-binding/permease protein IrtA); GCA_000715605_07154 (Hypothetical protein); ctpC (Putative manganese/zinc-exporting P-type ATPase); pacL_1 (Calcium-transporting ATPase); pacL_2 (Calcium-transporting ATPase); GCA_000715605_09106 (Putative ABC transporter ATP-binding protein); ctpI (Putative cation-transporting ATPase I) -> Mixed, incl. Mtb iron assimilation by chelation, and Calcium ion transport
GCA_000715605_01765 (Putative multidrug export ATP-binding/permease protein); GCA_000715605_01766 (Putative multidrug export ATP-binding/permease protein); yheI_1 (Putative multidrug resistance ABC transporter ATP-binding/permease pro); GCA_000715605_01876 (Fluoroquinolones export ATP-binding protein); GCA_000715605_01877 (Hypothetical protein); yheI_2 (Putative multidrug resistance ABC transporter ATP-binding/permease pro); GCA_000715605_03026 (Multidrug efflux ATP-binding/permease protein); drrA_5 (Daunorubicin/doxorubicin resistance ATP-binding protein DrrA); GCA_000715605_03985 (Hypothetical protein); GCA_000715605_05182 (Putative ABC transporter ATP-binding protein); GCA_000715605_05829 (Hypothetical protein); yxlF_3 (Putative ABC transporter ATP-binding protein YxlF); GCA_000715605_05907 (Putative multidrug export ATP-binding/permease protein); yheI_3 (Putative multidrug resistance ABC transporter ATP-binding/permease pro); hepA (Heterocyst differentiation ATP-binding protein HepA); natA_3 (ABC transporter ATP-binding protein NatA); GCA_000715605_06868 (Hypothetical protein); yheH (Putative multidrug resistance ABC transporter ATP-binding/permease pro); irtA_2 (Iron import ATP-binding/permease protein IrtA); GCA_000715605_09106 (Putative ABC transporter ATP-binding protein) -> Mtb iron assimilation by chelation, and ABC-2 family transporter protein
GCA_000715605_01765 (Putative multidrug export ATP-binding/permease protein); GCA_000715605_01766 (Putative multidrug export ATP-binding/permease protein); GCA_000715605_01876 (Fluoroquinolones export ATP-binding protein); GCA_000715605_01877 (Hypothetical protein); GCA_000715605_03026 (Multidrug efflux ATP-binding/permease protein); GCA_000715605_03985 (Hypothetical protein); GCA_000715605_05182 (Putative ABC transporter ATP-binding protein); GCA_000715605_05829 (Hypothetical protein); yxlF_3 (Putative ABC transporter ATP-binding protein YxlF); natA_3 (ABC transporter ATP-binding protein NatA); GCA_000715605_06868 (Hypothetical protein); GCA_000715605_09106 (Putative ABC transporter ATP-binding protein) -> Mixed, incl. ABC transporter transmembrane region, and ABC-2 family transporter protein
GCA_000715605_03026 (Multidrug efflux ATP-binding/permease protein); GCA_000715605_03985 (Hypothetical protein); GCA_000715605_05829 (Hypothetical protein); yxlF_3 (Putative ABC transporter ATP-binding protein YxlF); GCA_000715605_09106 (Putative ABC transporter ATP-binding protein) -> ABC transporter transmembrane region, and ABC-2 family transporter protein
nhaH (Na(+)/H(+) antiporter NhaH); nhaK (Sodium, potassium, lithium and rubidium/H(+) antiporter); GCA_000715605_06760 (Hypothetical protein); pacL_1 (Calcium-transporting ATPase); pacL_2 (Calcium-transporting ATPase); ctpI (Putative cation-transporting ATPase I) -> Cation transporting ATPase, C-terminus, and Sodium
drrA_1 (Daunorubicin/doxorubicin resistance ATP-binding protein DrrA); drrB_1 (Daunorubicin/doxorubicin resistance ABC transporter permease protein D); drrB_2 (Daunorubicin/doxorubicin resistance ABC transporter permease protein D); drrA_2 (Daunorubicin/doxorubicin resistance ATP-binding protein DrrA); drrA_3 (Daunorubicin/doxorubicin resistance ATP-binding protein DrrA); drrB_3 (Daunorubicin/doxorubicin resistance ABC transporter permease protein D); drrA_6 (Daunorubicin/doxorubicin resistance ATP-binding protein DrrA); drrB_4 (Daunorubicin/doxorubicin resistance ABC transporter permease protein D); GCA_000715605_05045 (Hypothetical protein); drrB_5 (Daunorubicin/doxorubicin resistance ABC transporter permease protein D); drrA_7 (Daunorubicin/doxorubicin resistance ATP-binding protein DrrA); drrB_6 (Daunorubicin/doxorubicin resistance ABC transporter permease protein D); drrA_10 (Daunorubicin/doxorubicin resistance ATP-binding protein DrrA); drrB_7 (Daunorubicin/doxorubicin resistance ABC transporter permease protein D); tagG (Teichoic acid translocation permease protein TagG); GCA_000715605_09915 (Hypothetical protein); rbbA (Ribosome-associated ATPase); ybhR (Inner membrane transport permease YbhR) -> Mixed, incl. Glycoside transport, and Domain of unknown function (DUF4162)
drrA_1 (Daunorubicin/doxorubicin resistance ATP-binding protein DrrA); drrB_1 (Daunorubicin/doxorubicin resistance ABC transporter permease protein D); drrB_2 (Daunorubicin/doxorubicin resistance ABC transporter permease protein D); drrA_2 (Daunorubicin/doxorubicin resistance ATP-binding protein DrrA); drrA_3 (Daunorubicin/doxorubicin resistance ATP-binding protein DrrA); drrB_3 (Daunorubicin/doxorubicin resistance ABC transporter permease protein D); drrA_6 (Daunorubicin/doxorubicin resistance ATP-binding protein DrrA); drrB_4 (Daunorubicin/doxorubicin resistance ABC transporter permease protein D); drrB_5 (Daunorubicin/doxorubicin resistance ABC transporter permease protein D); drrA_7 (Daunorubicin/doxorubicin resistance ATP-binding protein DrrA); drrB_6 (Daunorubicin/doxorubicin resistance ABC transporter permease protein D); tagG (Teichoic acid translocation permease protein TagG) -> Mixed, incl. Glycoside transport, and Domain of unknown function (DUF4162)
drrB_2 (Daunorubicin/doxorubicin resistance ABC transporter permease protein D); drrA_2 (Daunorubicin/doxorubicin resistance ATP-binding protein DrrA); drrB_5 (Daunorubicin/doxorubicin resistance ABC transporter permease protein D); drrA_7 (Daunorubicin/doxorubicin resistance ATP-binding protein DrrA); drrB_6 (Daunorubicin/doxorubicin resistance ABC transporter permease protein D); tagG (Teichoic acid translocation permease protein TagG) -> Glycoside transport, and ABC-2 type transporter
GCA_000715605_07550 (Hypothetical protein); cvaA (Colicin V secretion protein CvaA); lagD (Lactococcin-G-processing and transport ATP-binding protein LagD); apxIB (Toxin RTX-I translocation ATP-binding protein); viuB (Vibriobactin utilization protein ViuB) -> Mixed, incl. Siderophore transport, and Cysteine-type peptidase activity
yidA_1 (Sugar phosphatase YidA); fgd2 (F420-dependent hydroxymycolic acid dehydrogenase); GCA_000715605_02358 (Hypothetical protein); kptA (RNA 2'-phosphotransferase); yxlF_1 (Putative ABC transporter ATP-binding protein YxlF); GCA_000715605_02362 (Hypothetical protein); yxlF_2 (Putative ABC transporter ATP-binding protein YxlF); GCA_000715605_02364 (Hypothetical protein) -> Mixed, incl. ABC-2 family transporter protein, and Haloacid dehalogenase-like hydrolase
xerD_1 (Tyrosine recombinase XerD); GCA_000715605_02955 (Hypothetical protein); GCA_000715605_02956 (Hypothetical protein); GCA_000715605_08322 (Hypothetical protein); ybhF_2 (Putative ABC transporter ATP-binding protein YbhF) -> Pfam phage integrase family, and Integrase activity
GCA_000715605_04090 (Hypothetical protein); GCA_000715605_04091 (Hypothetical protein); GCA_000715605_04092 (Hypothetical protein); GCA_000715605_04093 (Hypothetical protein); lolD_1 (Lipoprotein-releasing system ATP-binding protein LolD) -> Mixed, incl. Cytokinin biosynthesis, and Carbon-sulfur lyase activity
nemA_1 (N-ethylmaleimide reductase); nphA2 (NADH-dependent flavin reductase); GCA_000715605_01306 (Hypothetical protein); GCA_000715605_01307 (Hypothetical protein); GCA_000715605_01308 (Hypothetical protein); GCA_000715605_01311 (Hypothetical protein); GCA_000715605_02011 (Hypothetical protein); ssuC_1 (Putative aliphatic sulfonates transport permease protein SsuC); ribX (Riboflavin transport system permease protein RibX); tauB_1 (Taurine import ATP-binding protein TauB); GCA_000715605_03466 (Hypothetical protein); msuE_1 (FMN reductase (NADPH)); fgd1_1 (F420-dependent glucose-6-phosphate dehydrogenase); GCA_000715605_04357 (Alpha-ketoglutarate-dependent sulfate ester dioxygenase); ntaA (Nitrilotriacetate monooxygenase component A); ssuC_2 (Putative aliphatic sulfonates transport permease protein SsuC); tauB_2 (Taurine import ATP-binding protein TauB); GCA_000715605_04362 (Hypothetical protein); ssuE (FMN reductase (NADPH)); GCA_000715605_04834 (Hypothetical protein); GCA_000715605_04835 (Hypothetical protein); chrR (Chromate reductase); cmpB (Bicarbonate transport system permease protein CmpB); ssuB_1 (Aliphatic sulfonates import ATP-binding protein SsuB); GCA_000715605_05659 (Hypothetical protein); tauD_1 (Alpha-ketoglutarate-dependent taurine dioxygenase); comR_3 (HTH-type transcriptional repressor ComR); limB (Limonene 1,2-monooxygenase); msuE_2 (FMN reductase (NADPH)); GCA_000715605_06567 (Hypothetical protein); GCA_000715605_06970 (Hypothetical protein); pucR_5 (Purine catabolism regulatory protein); GCA_000715605_07016 (Hypothetical protein); lodB (Putative FAD-dependent oxidoreductase LodB); luxA_1 (Alkanal monooxygenase alpha chain); GCA_000715605_07429 (Putative NAD(P)H nitroreductase); nagC_4 (N-acetylglucosamine repressor); ssuC_3 (Putative aliphatic sulfonates transport permease protein SsuC); ssuB_2 (Aliphatic sulfonates import ATP-binding protein SsuB); ssuA (Putative aliphatic sulfonates-binding protein); ssuB_3 (Aliphatic sulfonates import ATP-binding protein SsuB); ssuC_4 (Putative aliphatic sulfonates transport permease protein SsuC); ssuC_5 (Putative aliphatic sulfonates transport permease protein SsuC); GCA_000715605_08063 (Hypothetical protein); tauA (Taurine-binding periplasmic protein); tauB_3 (Taurine import ATP-binding protein TauB); GCA_000715605_08090 (Hypothetical protein); luxA_2 (Alkanal monooxygenase alpha chain); GCA_000715605_09271 (Hypothetical protein); tauD_2 (Alpha-ketoglutarate-dependent taurine dioxygenase); namA_2 (NADPH dehydrogenase); hsaB (Flavin-dependent monooxygenase, reductase subunit HsaB); GCA_000715605_09906 (Hypothetical protein); fgd1_4 (F420-dependent glucose-6-phosphate dehydrogenase); ribF (Riboflavin biosynthesis protein RibF) -> Mixed, incl. Sulfur metabolism, and Luciferase-like monooxygenase
nemA_1 (N-ethylmaleimide reductase); nphA2 (NADH-dependent flavin reductase); GCA_000715605_02011 (Hypothetical protein); ssuC_1 (Putative aliphatic sulfonates transport permease protein SsuC); ribX (Riboflavin transport system permease protein RibX); tauB_1 (Taurine import ATP-binding protein TauB); GCA_000715605_03466 (Hypothetical protein); msuE_1 (FMN reductase (NADPH)); fgd1_1 (F420-dependent glucose-6-phosphate dehydrogenase); GCA_000715605_04357 (Alpha-ketoglutarate-dependent sulfate ester dioxygenase); ntaA (Nitrilotriacetate monooxygenase component A); ssuC_2 (Putative aliphatic sulfonates transport permease protein SsuC); tauB_2 (Taurine import ATP-binding protein TauB); GCA_000715605_04362 (Hypothetical protein); ssuE (FMN reductase (NADPH)); cmpB (Bicarbonate transport system permease protein CmpB); ssuB_1 (Aliphatic sulfonates import ATP-binding protein SsuB); GCA_000715605_05659 (Hypothetical protein); tauD_1 (Alpha-ketoglutarate-dependent taurine dioxygenase); comR_3 (HTH-type transcriptional repressor ComR); limB (Limonene 1,2-monooxygenase); msuE_2 (FMN reductase (NADPH)); GCA_000715605_06567 (Hypothetical protein); GCA_000715605_06970 (Hypothetical protein); pucR_5 (Purine catabolism regulatory protein); lodB (Putative FAD-dependent oxidoreductase LodB); luxA_1 (Alkanal monooxygenase alpha chain); GCA_000715605_07429 (Putative NAD(P)H nitroreductase); nagC_4 (N-acetylglucosamine repressor); ssuC_3 (Putative aliphatic sulfonates transport permease protein SsuC); ssuB_2 (Aliphatic sulfonates import ATP-binding protein SsuB); ssuA (Putative aliphatic sulfonates-binding protein); ssuB_3 (Aliphatic sulfonates import ATP-binding protein SsuB); ssuC_4 (Putative aliphatic sulfonates transport permease protein SsuC); ssuC_5 (Putative aliphatic sulfonates transport permease protein SsuC); GCA_000715605_08063 (Hypothetical protein); tauA (Taurine-binding periplasmic protein); tauB_3 (Taurine import ATP-binding protein TauB); GCA_000715605_08090 (Hypothetical protein); luxA_2 (Alkanal monooxygenase alpha chain); GCA_000715605_09271 (Hypothetical protein); tauD_2 (Alpha-ketoglutarate-dependent taurine dioxygenase); namA_2 (NADPH dehydrogenase); hsaB (Flavin-dependent monooxygenase, reductase subunit HsaB); GCA_000715605_09906 (Hypothetical protein); fgd1_4 (F420-dependent glucose-6-phosphate dehydrogenase); ribF (Riboflavin biosynthesis protein RibF) -> Mixed, incl. Sulfur metabolism, and Luciferase-like monooxygenase
nphA2 (NADH-dependent flavin reductase); GCA_000715605_02011 (Hypothetical protein); ssuC_1 (Putative aliphatic sulfonates transport permease protein SsuC); ribX (Riboflavin transport system permease protein RibX); tauB_1 (Taurine import ATP-binding protein TauB); GCA_000715605_03466 (Hypothetical protein); msuE_1 (FMN reductase (NADPH)); fgd1_1 (F420-dependent glucose-6-phosphate dehydrogenase); GCA_000715605_04357 (Alpha-ketoglutarate-dependent sulfate ester dioxygenase); ntaA (Nitrilotriacetate monooxygenase component A); ssuC_2 (Putative aliphatic sulfonates transport permease protein SsuC); tauB_2 (Taurine import ATP-binding protein TauB); GCA_000715605_04362 (Hypothetical protein); ssuE (FMN reductase (NADPH)); cmpB (Bicarbonate transport system permease protein CmpB); ssuB_1 (Aliphatic sulfonates import ATP-binding protein SsuB); GCA_000715605_05659 (Hypothetical protein); tauD_1 (Alpha-ketoglutarate-dependent taurine dioxygenase); msuE_2 (FMN reductase (NADPH)); GCA_000715605_06567 (Hypothetical protein); lodB (Putative FAD-dependent oxidoreductase LodB); luxA_1 (Alkanal monooxygenase alpha chain); GCA_000715605_07429 (Putative NAD(P)H nitroreductase); nagC_4 (N-acetylglucosamine repressor); ssuC_3 (Putative aliphatic sulfonates transport permease protein SsuC); ssuB_2 (Aliphatic sulfonates import ATP-binding protein SsuB); ssuA (Putative aliphatic sulfonates-binding protein); ssuB_3 (Aliphatic sulfonates import ATP-binding protein SsuB); ssuC_4 (Putative aliphatic sulfonates transport permease protein SsuC); ssuC_5 (Putative aliphatic sulfonates transport permease protein SsuC); GCA_000715605_08063 (Hypothetical protein); tauA (Taurine-binding periplasmic protein); tauB_3 (Taurine import ATP-binding protein TauB); GCA_000715605_08090 (Hypothetical protein); GCA_000715605_09271 (Hypothetical protein); tauD_2 (Alpha-ketoglutarate-dependent taurine dioxygenase); hsaB (Flavin-dependent monooxygenase, reductase subunit HsaB); GCA_000715605_09906 (Hypothetical protein); fgd1_4 (F420-dependent glucose-6-phosphate dehydrogenase); ribF (Riboflavin biosynthesis protein RibF) -> Mixed, incl. Sulfur metabolism, and Luciferase-like monooxygenase
